A KEGG organism pathway
Organism: Corallococcus coralloides (Prokaryotes > Bacteria > Myxococcota > Corallococcus)
Projected from a reference pathway through KEGG orthologs, so not all of it need apply to this organism.

Reactions
  Daidzin => Daidzein. Daidzin + H2O <=> Daidzein + beta-D-Glucose (R13051, EC 3.2.1.21). Catalysed by beta-glucosidase: bglA1 (COCOR_03973), bglA2 (COCOR_06917).
  Genistin => Genistein. Genistin + H2O <=> Genistein + beta-D-Glucose (R13052, EC 3.2.1.21). Catalysed by beta-glucosidase: bglA1, bglA2.
  Isoquercitrin => Quercetin. Isoquercitrin + H2O <=> Quercetin + beta-D-Glucose (R13065, EC 3.2.1.21). Catalysed by beta-glucosidase: bglA1, bglA2.
  Naringenin 7-O-beta-D-glucoside => Naringenin. Naringenin 7-O-beta-D-glucoside + H2O <=> Naringenin + beta-D-Glucose (R13081, EC 3.2.1.21). Catalysed by beta-glucosidase: bglA1, bglA2.

Name of this pathway: Degradation of flavonoids - Corallococcus coralloides
KEGG pathway ccx00946
Class: Metabolism > Biosynthesis of other secondary metabolites

Flavonoids are polyphenolic compounds with the C6-C3-C6 skeleton structure. Natural flavonoids, including their O-glycoside and C-glycoside forms, are synthesized as plant secondary metabolites and thus ubiquitously found in foods of plant origin. Because of the potential health benefits of dietary flavonoids, there has been much interest in characterizing the involvement of gut microbiome and identifying key metabolites and their interactions. For example, equol metabolized from soy products is known to have estrogenic activity.
